Organism: Mycobacterium dioxanotrophicus. Proteins placed by automatic annotation (unreviewed entries).

Sub-pathway: AMP from IMP
Step 1 of 2: adenylosuccinate synthase (EC 6.3.4.4). Genes: purA (BTO20_32205, A0A1Y0CBH5)
  IMP + L-aspartate + GTP = N(6)-(1,2-dicarboxyethyl)-AMP + GDP + phosphate + 2 H(+) [RHEA:15753]
Step 2 of 2: adenylosuccinate lyase (EC 4.3.2.2). Genes: BTO20_30740 (A0A1Y0CFH7)
  (2S)-2-[5-amino-1-(5-phospho-beta-D-ribosyl)imidazole-4-carboxamido]succinate = 5-amino-1-(5-phospho-beta-D-ribosyl)imidazole-4-carboxamide + fumarate [RHEA:23920]
  N(6)-(1,2-dicarboxyethyl)-AMP = fumarate + AMP [RHEA:16853]

Pathway: AMP biosynthesis via de novo pathway (purine metabolism) in Mycobacterium dioxanotrophicus.
